Organism: Calamus simplicifolius
Source: MapMan bin assignment (PLAZA 5.0)

Genes assigned to this bin (3):
- CALSI_Maker00017222
- CALSI_Maker00042506
- CALSI_Maker00010757

MapMan bin: Protein translocation > chloroplast > thylakoid membrane Tat translocation system > component Tha4
Identifier: 23.1.6.2
Parent bin: Protein translocation > chloroplast > thylakoid membrane Tat translocation system
